Central Metabolism in Actinospica robiniae DSM 44927
Subsystem of EMBL GEMs Actinospica robiniae DSM 44927, a genome-scale metabolic model of Actinospica robiniae DSM 44927. It holds 6 reactions and 13 genes.
The model file names no subsystems; reactions are grouped by the subsystem or pathway that their identifiers have in BiGG, VMH, KEGG or MetaCyc, so a group may be only a fragment of its pathway.

1. Gamma-hydroxybutyrate dehydrogenase (NADPH) (GHBDHy), EC 1.1.1.-, 1.1.1.
   H+ + Nicotinamide adenine dinucleotide phosphate - reduced + Succinic semialdehyde <-> Gamma-hydroxybutyrate + Nicotinamide adenine dinucleotide phosphate  (cytosol)
   Genes: WP_034263177.1

2. Isobutyryl-CoA mutase (IBTMr), EC 5.4.99.13
   Butanoyl-CoA <-> Isobutyryl-CoA  (cytosol)
   Genes: WP_034268502.1 and WP_034277326.1

3. Inositol 2-dehydrogenase (INS2D), EC 1.1.1.18
   Myo-Inositol + Nicotinamide adenine dinucleotide -> H+ + Nicotinamide adenine dinucleotide - reduced + 2-Inosose  (cytosol)
   Genes: WP_034261617.1 or WP_034271205.1 or WP_051452190.1

4. 3-oxoacid CoA-transferase (Succinyl-CoA: acetoacetate) (OCOAT1), EC 2.8.3.5
   Acetoacetate + Succinyl-CoA -> Acetoacetyl-CoA + Succinate  (cytosol)
   Genes: WP_034270275.1 and WP_034270277.1

5. Fumarate reductase / succinate dehydrogenase (irreversible) (periplasmic, membrane potential dissipating) (FRD2rpp)
   Menaquinone 8 [cytosol] + Succinate [cytosol] + 2 H+ [periplasm] -> Fumarate [cytosol] + 2 H+ [cytosol] + Menaquinol 8 [cytosol]
   Genes: WP_034260552.1 and WP_034260554.1 and WP_084316973.1

6. Pyruvate,phosphate dikinase. (PPDK), EC 2.7.9.1
   ATP + Phosphate + Pyruvate -> AMP + H+ + Phosphoenolpyruvate + Diphosphate  (cytosol)
   Genes: WP_034264621.1 or WP_034264771.1